Organism: Cardamine hirsuta
Source: MapMan bin assignment (PLAZA 5.0)

Synthetase (5):
CARHR001810 CARHR092710 CARHR142440 CARHR131330 CARHR249810

Homocysteine hydrolase (2):
CARHR099810, CARHR219830

MapMan bin: Coenzyme metabolism > S-adenosyl methionine (SAM) cycle
Identifier: 7.3
Parent bin: Coenzyme metabolism
Child terms with annotated genes: Coenzyme metabolism > S-adenosyl methionine (SAM) cycle > S-adenosyl methionine synthetase (5); Coenzyme metabolism > S-adenosyl methionine (SAM) cycle > S-adenosyl homocysteine hydrolase (2)
